One subsystem of Lelliottia_amnigena_S10_bc10_testmultiplegenomes (TheMEMOLab/SalmonMicrobialGenomeAtlas_SMGA), a genome-scale metabolic model of Lelliottia amnigena: 8 reactions and 20 genes.
The model file names no subsystems; reactions are grouped by the subsystem or pathway that their identifiers have in BiGG, VMH, KEGG or MetaCyc, so a group may be only a fragment of its pathway.

1. Propionyladenylate CoA propionyltransferase, EC 6.2.1.1, 6.2.1.17
   Coenzyme A + Propinol adenylate -> H+ + AMP + Propanoyl-CoA  (cytosol)
   Genes: Lelliottia_amnigena_S10_bc10__testmultiplegenomes.RAST.CDS.3187

2. propanoyl CoA phosphate propanoyltransferase, EC 2.3.1.-, 2.3.1.222, 2.3.1.8
   Phosphate + Propanoyl-CoA <-> Coenzyme A + Propanoyl phosphate  (cytosol)
   Genes: Lelliottia_amnigena_S10_bc10__testmultiplegenomes.RAST.CDS.1174

3. ATP propanoate phosphotransferase, EC 2.7.2.1, 2.7.2.15
   ATP + Propionate (n-C3:0) <-> ADP + Propanoyl phosphate  (cytosol)
   Genes: Lelliottia_amnigena_S10_bc10__testmultiplegenomes.RAST.CDS.2122 or Lelliottia_amnigena_S10_bc10__testmultiplegenomes.RAST.CDS.2121

4. propanoyl CoA formate C propanoyltransferase, EC 2.3.1.-, 2.3.1.54
   Coenzyme A + 2-Oxobutanoate <-> Formate + Propanoyl-CoA  (cytosol)
   Genes: (Lelliottia_amnigena_S10_bc10__testmultiplegenomes.RAST.CDS.4373 or Lelliottia_amnigena_S10_bc10__testmultiplegenomes.RAST.CDS.4489 or Lelliottia_amnigena_S10_bc10__testmultiplegenomes.RAST.CDS.4490 or Lelliottia_amnigena_S10_bc10__testmultiplegenomes.RAST.CDS.2120) or Lelliottia_amnigena_S10_bc10__testmultiplegenomes.RAST.CDS.2120

5. glycerone phosphate phosphate lyase methylglyoxal forming, EC 4.2.3.3
   Dihydroxyacetone phosphate -> Phosphate + Methylglyoxal  (cytosol)
   Genes: Lelliottia_amnigena_S10_bc10__testmultiplegenomes.RAST.CDS.4557

6. R02528, EC 1.1.1.-
   H+ + Nicotinamide adenine dinucleotide phosphate - reduced + Methylglyoxal <-> Nicotinamide adenine dinucleotide phosphate + Acetol cytosol  (cytosol)
   Genes: Lelliottia_amnigena_S10_bc10__testmultiplegenomes.RAST.CDS.1985

7. Propane 1 3 diol NAD plus 1 oxidoreductase, EC 1.1.1.1, 1.1.1.202
   H+ + Nicotinamide adenine dinucleotide - reduced + Propanal <-> Nicotinamide adenine dinucleotide + 1-Propanol  (cytosol)
   Genes: Lelliottia_amnigena_S10_bc10__testmultiplegenomes.RAST.CDS.2217 or Lelliottia_amnigena_S10_bc10__testmultiplegenomes.RAST.CDS.4904 or Lelliottia_amnigena_S10_bc10__testmultiplegenomes.RAST.CDS.3027 or Lelliottia_amnigena_S10_bc10__testmultiplegenomes.RAST.CDS.406 or Lelliottia_amnigena_S10_bc10__testmultiplegenomes.RAST.CDS.405 or Lelliottia_amnigena_S10_bc10__testmultiplegenomes.RAST.CDS.3026

8. 2S 3R 3 Hydroxybutane 1 2 3 tricarboxylate hydro lyase, EC 4.2.1.99
   Methylisocitrate <-> H2O + Cis-2-Methylaconitate  (cytosol)
   Genes: Lelliottia_amnigena_S10_bc10__testmultiplegenomes.RAST.CDS.281 or Lelliottia_amnigena_S10_bc10__testmultiplegenomes.RAST.CDS.280 or Lelliottia_amnigena_S10_bc10__testmultiplegenomes.RAST.CDS.282 or Lelliottia_amnigena_S10_bc10__testmultiplegenomes.RAST.CDS.3657

Genes: Lelliottia_amnigena_S10_bc10__testmultiplegenomes.RAST.CDS.1174, Lelliottia_amnigena_S10_bc10__testmultiplegenomes.RAST.CDS.3187, Lelliottia_amnigena_S10_bc10__testmultiplegenomes.RAST.CDS.4557, Lelliottia_amnigena_S10_bc10__testmultiplegenomes.RAST.CDS.2122, Lelliottia_amnigena_S10_bc10__testmultiplegenomes.RAST.CDS.2121, Lelliottia_amnigena_S10_bc10__testmultiplegenomes.RAST.CDS.2217, Lelliottia_amnigena_S10_bc10__testmultiplegenomes.RAST.CDS.4904, Lelliottia_amnigena_S10_bc10__testmultiplegenomes.RAST.CDS.3027, Lelliottia_amnigena_S10_bc10__testmultiplegenomes.RAST.CDS.406, Lelliottia_amnigena_S10_bc10__testmultiplegenomes.RAST.CDS.405, Lelliottia_amnigena_S10_bc10__testmultiplegenomes.RAST.CDS.3026, Lelliottia_amnigena_S10_bc10__testmultiplegenomes.RAST.CDS.1985, Lelliottia_amnigena_S10_bc10__testmultiplegenomes.RAST.CDS.281, Lelliottia_amnigena_S10_bc10__testmultiplegenomes.RAST.CDS.280, Lelliottia_amnigena_S10_bc10__testmultiplegenomes.RAST.CDS.282, Lelliottia_amnigena_S10_bc10__testmultiplegenomes.RAST.CDS.3657, Lelliottia_amnigena_S10_bc10__testmultiplegenomes.RAST.CDS.4373, Lelliottia_amnigena_S10_bc10__testmultiplegenomes.RAST.CDS.4489, Lelliottia_amnigena_S10_bc10__testmultiplegenomes.RAST.CDS.4490, Lelliottia_amnigena_S10_bc10__testmultiplegenomes.RAST.CDS.2120

Subsystem: Propanoate metabolism